Organism: Ralstonia insidiosa. Proteins placed by automatic annotation (unreviewed entries).

Other members. Genes: efp (A9Y76_10950, A0A192A1Z1)

Pathway: polypeptide chain elongation (protein biosynthesis) in Ralstonia insidiosa.
